A KEGG organism pathway
Organism: Tritonibacter scottomollicae (Prokaryotes > Bacteria > Alphaproteobacteria > Tritonibacter)
Derived from the reference map by orthology, which does not show that the pathway is active here.

[Reaction sequence 1]
1. D-Fructose 6-phosphate => D-Glucosamine 6-phosphate. L-Glutamine + D-Fructose 6-phosphate <=> L-Glutamate + D-Glucosamine 6-phosphate (R00768, EC 2.6.1.16). Catalysed by glutamine---fructose-6-phosphate transaminase (isomerizing): glmS (R1T40_02470), R1T40_14800.
2. D-Glucosamine 6-phosphate <=> alpha-D-Glucosamine 1-phosphate. alpha-D-Glucosamine 1-phosphate <=> D-Glucosamine 6-phosphate (R02060, EC 5.4.2.10). Catalysed by phosphoglucosamine mutase: glmM (R1T40_10985).
3. alpha-D-Glucosamine 1-phosphate => N-Acetyl-alpha-D-glucosamine 1-phosphate. Acetyl-CoA + alpha-D-Glucosamine 1-phosphate <=> CoA + N-Acetyl-alpha-D-glucosamine 1-phosphate (R05332, EC 2.3.1.157). Catalysed by bifunctional UDP-N-acetylglucosamine pyrophosphorylase / glucosamine-1-phosphate N-acetyltransferase: glmU (R1T40_02475).
4. N-Acetyl-alpha-D-glucosamine 1-phosphate => UDP-N-acetyl-alpha-D-glucosamine. UTP + N-Acetyl-alpha-D-glucosamine 1-phosphate <=> Diphosphate + UDP-N-acetyl-alpha-D-glucosamine (R00416, EC 2.7.7.23). Catalysed by bifunctional UDP-N-acetylglucosamine pyrophosphorylase / glucosamine-1-phosphate N-acetyltransferase: glmU.
5. UDP-N-acetyl-alpha-D-glucosamine => UDP-N-acetyl-3-(1-carboxyvinyl)-D-glucosamine. Phosphoenolpyruvate + UDP-N-acetyl-alpha-D-glucosamine <=> UDP-N-acetyl-3-(1-carboxyvinyl)-D-glucosamine + Orthophosphate (R00660, EC 2.5.1.7). Catalysed by UDP-N-acetylglucosamine 1-carboxyvinyltransferase: murA (R1T40_18260).
6. UDP-N-acetyl-3-(1-carboxyvinyl)-D-glucosamine => UDP-N-acetylmuramate. UDP-N-acetylmuramate + NAD+ <=> UDP-N-acetyl-3-(1-carboxyvinyl)-D-glucosamine + NADH + H+ (R03191, EC 1.3.1.98). Catalysed by UDP-N-acetylmuramate dehydrogenase: murB (R1T40_02240). Alternatively: UDP-N-acetylmuramate + NADP+ <=> UDP-N-acetyl-3-(1-carboxyvinyl)-D-glucosamine + NADPH + H+ (R03192, EC 1.3.1.98). Catalysed by UDP-N-acetylmuramate dehydrogenase: murB.

[Reaction sequence 2]
1. alpha-D-Glucose => alpha-D-Glucose 6-phosphate. ATP + alpha-D-Glucose <=> ADP + alpha-D-Glucose 6-phosphate (R01786, EC 2.7.1.2). Catalysed by glucokinase: R1T40_19815.
2. alpha-D-Glucose 6-phosphate <=> D-Glucose 1-phosphate. D-Glucose 1-phosphate <=> alpha-D-Glucose 6-phosphate (R00959, EC 5.4.2.2). Catalysed by phosphomannomutase / phosphoglucomutase: R1T40_09190.
3. D-Glucose 1-phosphate <=> UDP-glucose. UTP + D-Glucose 1-phosphate <=> Diphosphate + UDP-glucose (R00289, EC 2.7.7.9). Catalysed by UTP--glucose-1-phosphate uridylyltransferase: galU (R1T40_15725).

[Reaction sequence 3]
1. UDP-glucose => UDP-glucuronate. UDP-glucose + H2O + 2 NAD+ <=> UDP-glucuronate + 2 NADH + 2 H+ (R00286, EC 1.1.1.22). Catalysed by UDPglucose 6-dehydrogenase: R1T40_20855.
2. UDP-glucuronate => UDP-D-xylose. UDP-glucuronate <=> UDP-D-xylose + CO2 (R01384, EC 4.1.1.35). Catalysed by UDP-glucuronate decarboxylase: R1T40_03085.
3. UDP-D-xylose <=> UDP-L-arabinose. UDP-L-arabinose <=> UDP-D-xylose (R01473, EC 5.1.3.5). Catalysed by UDP-arabinose 4-epimerase: galE (R1T40_03090).

[Reaction sequence 4]
1. D-Fructose 6-phosphate <=> D-Mannose 6-phosphate. D-Mannose 6-phosphate <=> D-Fructose 6-phosphate (R00772, EC 5.3.1.8). Catalysed by mannose-1-phosphate guanylyltransferase / mannose-6-phosphate isomerase: R1T40_04350, R1T40_20850.
2. D-Mannose 6-phosphate <=> D-Mannose 1-phosphate (R01818, EC 5.4.2.8). Catalysed by phosphomannomutase / phosphoglucomutase: R1T40_09190.
3. D-Mannose 1-phosphate <=> GDP-mannose. GTP + D-Mannose 1-phosphate <=> Diphosphate + GDP-mannose (R00885, EC 2.7.7.13). Catalysed by mannose-1-phosphate guanylyltransferase / mannose-6-phosphate isomerase: R1T40_04350, R1T40_20850.

[Reaction sequence 5 (genes listed for only part of it)]
1. 1,6-Anhydro-N-acetyl-beta-muramate => N-Acetylmuramic acid 6-phosphate. ATP + 1,6-Anhydro-N-acetyl-beta-muramate + H2O <=> ADP + N-Acetylmuramic acid 6-phosphate (R12755, EC 2.7.1.170). Catalysed by anhydro-N-acetylmuramic acid kinase: R1T40_04165.
2. N-Acetylmuramic acid 6-phosphate => N-Acetylmuramate. Reaction R11785. No gene is listed for this step.
3. N-Acetylmuramate => N-Acetylmuramic acid alpha-1-phosphate. N-Acetylmuramate + ATP <=> N-Acetylmuramic acid alpha-1-phosphate + ADP (R11024, EC 2.7.1.221). Catalysed by N-acetylmuramate 1-kinase: R1T40_16115.
4. N-Acetylmuramic acid alpha-1-phosphate => UDP-N-acetylmuramate. N-Acetylmuramic acid alpha-1-phosphate + UTP <=> UDP-N-acetylmuramate + Diphosphate (R11025, EC 2.7.7.99). Catalysed by N-acetyl-alpha-D-muramate 1-phosphate uridylyltransferase: R1T40_16120.

[Further reactions]
UDP-glucuronate <=> UDP-D-galacturonate (R01385, EC 5.1.3.6). Catalysed by UDP-glucuronate 4-epimerase: R1T40_20860.
UDP-glucose <=> UDP-alpha-D-galactose (R00291, EC 5.1.3.2). Catalysed by UDP-glucose 4-epimerase: galE (R1T40_15720), R1T40_20970.
N-Acetyl-D-glucosamine 6-phosphate => D-Glucosamine 6-phosphate. N-Acetyl-D-glucosamine 6-phosphate + H2O <=> D-Glucosamine 6-phosphate + Acetate (R02059, EC 3.5.1.25). Catalysed by N-acetylglucosamine-6-phosphate deacetylase: nagA (R1T40_14795).
N-Acetyl-D-glucosamine => N-Acetyl-alpha-D-glucosamine 1-phosphate. N-Acetyl-D-glucosamine + ATP <=> N-Acetyl-alpha-D-glucosamine 1-phosphate + ADP (R08968, EC 2.7.1.162, 2.7.1.-). Catalysed by N-acetylmuramate 1-kinase: R1T40_16115.
D-Glucosamine => D-Glucosamine 6-phosphate. ATP + D-Glucosamine <=> ADP + D-Glucosamine 6-phosphate (R01961, EC 2.7.1.8). Catalysed by glucosamine kinase: R1T40_14810.
Chitobiose => N-Acetyl-D-glucosamine. Chitobiose + H2O <=> 2 N-Acetyl-D-glucosamine (R00022, EC 3.2.1.52). Catalysed by beta-N-acetylhexosaminidase: R1T40_04060; hexosaminidase: R1T40_14650.
N-Acetylmuramic acid 6-phosphate <=> N-Acetyl-D-glucosamine 6-phosphate. (R)-Lactate + N-Acetyl-D-glucosamine 6-phosphate <=> N-Acetylmuramic acid 6-phosphate + H2O (R08555, EC 4.2.1.126). Catalysed by N-acetylmuramic acid 6-phosphate etherase: R1T40_14815.
alpha-D-Glucose 6-phosphate <=> beta-D-Fructose 6-phosphate (R02740, EC 5.3.1.9). Catalysed by glucose-6-phosphate isomerase: pgi (R1T40_19950).
alpha-D-Glucose 6-phosphate <=> D-Fructose 6-phosphate (R13199, EC 5.3.1.9). Catalysed by glucose-6-phosphate isomerase: pgi.
D-Glucose 1-phosphate => dTDP-glucose. dTTP + D-Glucose 1-phosphate <=> Diphosphate + dTDP-glucose (R02328, EC 2.7.7.24). Catalysed by glucose-1-phosphate thymidylyltransferase: rfbA (R1T40_20945).
D-Mannose => D-Mannose 6-phosphate. Protein N(pi)-phospho-L-histidine + D-Mannose <=> Protein histidine + D-Mannose 6-phosphate (R02630, EC 2.7.1.191). Catalysed by mannose PTS system EIIA component: R1T40_19145.
D-Fructose => D-Fructose 6-phosphate. ATP + D-Fructose <=> ADP + D-Fructose 6-phosphate (R00760, EC 2.7.1.4). Catalysed by fructokinase: R1T40_11625.

Name of this pathway: Amino sugar and nucleotide sugar metabolism - Tritonibacter scottomollicae
KEGG pathway tsco00520
Class: Metabolism > Glycan biosynthesis and metabolism

[Modules complete in this genome]
UDP-Glc biosynthesis, Glc => UDP-Glc (M00549)
UDP-GlcNAc biosynthesis, prokaryotes, Fru-6P => UDP-GlcNAc (M00909)
UDP-MurNAc biosynthesis, Fru-6P => UDP-MurNAc (M00995)
UDP-Xyl/L-Ara biosynthesis, UDP-Glc => UDP-Xyl => UDP-L-Ala (M00997)
UDP-GlcA/GalA biosynthesis, UDP-Glc => UDP-GlcA => UDP-GalA (M00999)
GDP-Man biosynthesis, Fru-6P => GDP-Man (M01000)
